DNA damage response > mismatch repair (MMR) > MSH2-x mismatch repair heterodimer components > component MSH7
Zostera marina, MapMan bin assignment (PLAZA 5.0)

Identifier: 14.7.1.4
Parent bin: DNA damage response > mismatch repair (MMR) > MSH2-x mismatch repair heterodimer components

Genes assigned to this bin (1):
- Zosma01g22730
